# Phenylalanine, tyrosine and tryptophan biosynthesis - Anaerotignum sp. MB30-C6
KEGG pathway anv00400
Organism: Anaerotignum sp. MB30-C6 (Prokaryotes > Bacteria > Clostridia > Anaerotignum)
The steps and any description are KEGG's general ones. This genome's genes are matched to them by orthology.
Class: Metabolism > Amino acid metabolism

Shikimate pathway, phosphoenolpyruvate + erythrose-4P => chorismate (module M00022, partly present)
1. Phosphoenolpyruvate + D-Erythrose 4-phosphate => 2-Dehydro-3-deoxy-D-arabino-heptonate 7-phosphate. Phosphoenolpyruvate + D-Erythrose 4-phosphate + H2O <=> 2-Dehydro-3-deoxy-D-arabino-heptonate 7-phosphate + Orthophosphate (R01826, EC 2.5.1.54). Catalysed by 3-deoxy-7-phosphoheptulonate synthase: aroF (RBQ60_11095).
2. 2-Dehydro-3-deoxy-D-arabino-heptonate 7-phosphate => 3-Dehydroquinate. 2-Dehydro-3-deoxy-D-arabino-heptonate 7-phosphate <=> 3-Dehydroquinate + Orthophosphate (R03083, EC 4.2.3.4). Catalysed by 3-dehydroquinate synthase: aroB (RBQ60_11085).
3. 3-Dehydroquinate <=> 3-Dehydroshikimate. 3-Dehydroquinate <=> 3-Dehydroshikimate + H2O (R03084, EC 4.2.1.10). Catalysed by 3-dehydroquinate dehydratase II: aroQ (RBQ60_11065).
4. 3-Dehydroshikimate <=> Shikimate. Reaction R02413. No gene is listed for this step.
5. Shikimate => Shikimate 3-phosphate. Reaction R02412. No gene is listed for this step.
6. Shikimate 3-phosphate <=> 5-O-(1-Carboxyvinyl)-3-phosphoshikimate. Phosphoenolpyruvate + Shikimate 3-phosphate <=> Orthophosphate + 5-O-(1-Carboxyvinyl)-3-phosphoshikimate (R03460, EC 2.5.1.19). Catalysed by 3-phosphoshikimate 1-carboxyvinyltransferase: aroA (RBQ60_11080).
7. 5-O-(1-Carboxyvinyl)-3-phosphoshikimate => Chorismate. 5-O-(1-Carboxyvinyl)-3-phosphoshikimate <=> Chorismate + Orthophosphate (R01714, EC 4.2.3.5). Catalysed by chorismate synthase: aroC (RBQ60_11075).

Tryptophan biosynthesis, chorismate => tryptophan (module M00023, partly present)
1. Chorismate => Anthranilate. Chorismate + Ammonia <=> Anthranilate + Pyruvate + H2O (R00985, EC 4.1.3.27). Catalysed by anthranilate synthase component I: RBQ60_07800; anthranilate synthase component II: RBQ60_07795. Alternatively: Chorismate + L-Glutamine <=> Anthranilate + Pyruvate + L-Glutamate (R00986, EC 4.1.3.27). Catalysed by anthranilate synthase component I: RBQ60_07800; anthranilate synthase component II: RBQ60_07795.
2. Anthranilate <=> N-(5-Phospho-D-ribosyl)anthranilate. N-(5-Phospho-D-ribosyl)anthranilate + Diphosphate <=> Anthranilate + 5-Phospho-alpha-D-ribose 1-diphosphate (R01073, EC 2.4.2.18). Catalysed by anthranilate phosphoribosyltransferase: trpD (RBQ60_07790).
3. N-(5-Phospho-D-ribosyl)anthranilate <=> 1-(2-Carboxyphenylamino)-1-deoxy-D-ribulose 5-phosphate. Reaction R03509. No gene is listed for this step.
4. 1-(2-Carboxyphenylamino)-1-deoxy-D-ribulose 5-phosphate <=> Indoleglycerol phosphate. 1-(2-Carboxyphenylamino)-1-deoxy-D-ribulose 5-phosphate <=> Indoleglycerol phosphate + CO2 + H2O (R03508, EC 4.1.1.48). Catalysed by indole-3-glycerol phosphate synthase: trpC (RBQ60_07785).
5. Indoleglycerol phosphate <=> L-Tryptophan. L-Serine + Indoleglycerol phosphate <=> L-Tryptophan + D-Glyceraldehyde 3-phosphate + H2O (R02722, EC 4.2.1.20). Catalysed by tryptophan synthase alpha chain: trpA (RBQ60_07770); tryptophan synthase beta chain: trpB (RBQ60_07775); tryptophan synthase beta chain: RBQ60_01265.

Phenylalanine biosynthesis, chorismate => phenylpyruvate => phenylalanine (module M00024, partly present)
1. Chorismate <=> Prephenate (R01715, EC 5.4.99.5). Catalysed by chorismate mutase: RBQ60_02165; chorismate mutase / prephenate dehydratase: RBQ60_11070.
2. Prephenate => Phenylpyruvate. Prephenate <=> Phenylpyruvate + H2O + CO2 (R01373, EC 4.2.1.51). Catalysed by chorismate mutase / prephenate dehydratase: RBQ60_11070.
3. Phenylpyruvate <=> L-Phenylalanine. L-Phenylalanine + 2-Oxoglutarate <=> Phenylpyruvate + L-Glutamate (R00694, EC 2.6.1.1, 2.6.1.9). Catalysed by aspartate aminotransferase: RBQ60_02975, RBQ60_10700; histidinol-phosphate aminotransferase: hisC (RBQ60_03865); aspartate aminotransferase: RBQ60_11060.

Tyrosine biosynthesis, chorismate => HPP => tyrosine (module M00025, partly present)
1. Chorismate <=> Prephenate. Reaction R01715 (RBQ60_02165, RBQ60_11070), as in step 1 of module M00024.
2. Prephenate <=> 3-(4-Hydroxyphenyl)pyruvate. Prephenate + NAD+ <=> 3-(4-Hydroxyphenyl)pyruvate + CO2 + NADH + H+ (R01728, EC 1.3.1.12). Catalysed by prephenate dehydrogenase: RBQ60_11090.
3. 3-(4-Hydroxyphenyl)pyruvate <=> L-Tyrosine. L-Tyrosine + 2-Oxoglutarate <=> 3-(4-Hydroxyphenyl)pyruvate + L-Glutamate (R00734, EC 2.6.1.1, 2.6.1.9). Catalysed by aspartate aminotransferase: RBQ60_02975, RBQ60_10700; histidinol-phosphate aminotransferase: hisC; aspartate aminotransferase: RBQ60_11060.

Further reactions
* L-Arogenate => L-Phenylalanine. L-Arogenate <=> L-Phenylalanine + H2O + CO2 (R00691, EC 4.2.1.51). Catalysed by chorismate mutase / prephenate dehydratase: RBQ60_11070.
* Indoleglycerol phosphate <=> Indole. Indoleglycerol phosphate <=> Indole + D-Glyceraldehyde 3-phosphate (R02340, EC 4.2.1.20). Catalysed by tryptophan synthase alpha chain: trpA; tryptophan synthase beta chain: trpB; tryptophan synthase beta chain: RBQ60_01265.
* Indole => L-Tryptophan. L-Serine + Indole <=> L-Tryptophan + H2O (R00674, EC 4.2.1.20). Catalysed by tryptophan synthase alpha chain: trpA; tryptophan synthase beta chain: trpB; tryptophan synthase beta chain: RBQ60_01265.
